# Protein translocation > nucleus > nucleocytoplasmic transport > cargo receptor activities

Organism: Oryza alta
Source: MapMan bin assignment (PLAZA 5.0)

Protein translocation > nucleus > nucleocytoplasmic transport > cargo receptor activities > import karyopherin (IMPA) (8):
- GWHGAZTO002487
- GWHGAZTO032826
- GWHGAZTO040301
- GWHGAZTO041148
- GWHGAZTO054238
- GWHGAZTO054910
- GWHGAZTO081300
- GWHGAZTO081865

Protein translocation > nucleus > nucleocytoplasmic transport > cargo receptor activities > export karyopherin (XPO2) (2):
- GWHGAZTO040436
- GWHGAZTO054083

Protein translocation > nucleus > nucleocytoplasmic transport > cargo receptor activities > export karyopherin (XPO3/XPOT) (3):
GWHGAZTO045002 GWHGAZTO092521 GWHGAZTO045001

Protein translocation > nucleus > nucleocytoplasmic transport > cargo receptor activities > transport karyopherin (XPO4) (2):
GWHGAZTO008999 GWHGAZTO061346

Protein translocation > nucleus > nucleocytoplasmic transport > cargo receptor activities > transport karyopherin (XPO5) (2):
- GWHGAZTO002603
- GWHGAZTO055048

Protein translocation > nucleus > nucleocytoplasmic transport > cargo receptor activities > export karyopherin (XPO7) (2):
- GWHGAZTO054468
- GWHGAZTO040104

Protein translocation > nucleus > nucleocytoplasmic transport > cargo receptor activities > transport karyopherin (TNPO3) (3):
GWHGAZTO009006, GWHGAZTO061351, GWHGAZTO064376

Protein translocation > nucleus > nucleocytoplasmic transport > cargo receptor activities > transport karyopherin (PLANTKAP) (2):
GWHGAZTO013171, GWHGAZTO065168

Protein translocation > nucleus > nucleocytoplasmic transport > cargo receptor activities > import karyopherin (IMB1) (5):
GWHGAZTO015519 GWHGAZTO023533 GWHGAZTO034284 GWHGAZTO067307 GWHGAZTO083194

Protein translocation > nucleus > nucleocytoplasmic transport > cargo receptor activities > import karyopherin (IMB2) (2):
GWHGAZTO032267, GWHGAZTO046236

Protein translocation > nucleus > nucleocytoplasmic transport > cargo receptor activities > import karyopherin (IMB3) (4):
- GWHGAZTO026167
- GWHGAZTO044699
- GWHGAZTO076112
- GWHGAZTO092214

Protein translocation > nucleus > nucleocytoplasmic transport > cargo receptor activities > import karyopherin (IMB4) (2):
GWHGAZTO001634 GWHGAZTO023209

Protein translocation > nucleus > nucleocytoplasmic transport > cargo receptor activities > import karyopherin (IMB5) (4):
- GWHGAZTO037992
- GWHGAZTO037993
- GWHGAZTO086807
- GWHGAZTO086808

Protein translocation > nucleus > nucleocytoplasmic transport > cargo receptor activities > import karyopherin (KA120) (4):
GWHGAZTO001944, GWHGAZTO023521, GWHGAZTO081344, GWHGAZTO093185

Protein translocation > nucleus > nucleocytoplasmic transport > cargo receptor activities > import karyopherin (SAD2/EMA1) (4):
GWHGAZTO070013, GWHGAZTO028972, GWHGAZTO078596, GWHGAZTO018446

Protein translocation > nucleus > nucleocytoplasmic transport > cargo receptor activities > export karyopherin (XPO1) (4):
- GWHGAZTO043166
- GWHGAZTO077543
- GWHGAZTO090872
- GWHGAZTO027691

Identifier: 23.5.1.2
Parent bin: Protein translocation > nucleus > nucleocytoplasmic transport
Child terms with annotated genes: Protein translocation > nucleus > nucleocytoplasmic transport > cargo receptor activities > import karyopherin (IMPA) (8); Protein translocation > nucleus > nucleocytoplasmic transport > cargo receptor activities > export karyopherin (XPO2) (2); Protein translocation > nucleus > nucleocytoplasmic transport > cargo receptor activities > export karyopherin (XPO3/XPOT) (3); Protein translocation > nucleus > nucleocytoplasmic transport > cargo receptor activities > transport karyopherin (XPO4) (2); Protein translocation > nucleus > nucleocytoplasmic transport > cargo receptor activities > transport karyopherin (XPO5) (2); Protein translocation > nucleus > nucleocytoplasmic transport > cargo receptor activities > export karyopherin (XPO7) (2); Protein translocation > nucleus > nucleocytoplasmic transport > cargo receptor activities > transport karyopherin (TNPO3) (3); Protein translocation > nucleus > nucleocytoplasmic transport > cargo receptor activities > transport karyopherin (PLANTKAP) (2); Protein translocation > nucleus > nucleocytoplasmic transport > cargo receptor activities > import karyopherin (IMB1) (5); Protein translocation > nucleus > nucleocytoplasmic transport > cargo receptor activities > import karyopherin (IMB2) (2); Protein translocation > nucleus > nucleocytoplasmic transport > cargo receptor activities > import karyopherin (IMB3) (4); Protein translocation > nucleus > nucleocytoplasmic transport > cargo receptor activities > import karyopherin (IMB4) (2); Protein translocation > nucleus > nucleocytoplasmic transport > cargo receptor activities > import karyopherin (IMB5) (4); Protein translocation > nucleus > nucleocytoplasmic transport > cargo receptor activities > import karyopherin (KA120) (4); Protein translocation > nucleus > nucleocytoplasmic transport > cargo receptor activities > import karyopherin (SAD2/EMA1) (4); Protein translocation > nucleus > nucleocytoplasmic transport > cargo receptor activities > export karyopherin (XPO1) (4)
